Organism: Rhodohalobacter barkolensis. Proteins placed by automatic annotation (unreviewed entries).

Sub-pathway: pyridoxine 5'-phosphate from D-erythrose 4-phosphate
Step 3 of 5: phosphoserine transaminase (EC 2.6.1.52). Genes: serC (CWD77_07605, A0A2N0VM56)
  4-(phosphooxy)-L-threonine + 2-oxoglutarate = (R)-3-hydroxy-2-oxo-4-phosphooxybutanoate + L-glutamate [RHEA:16573]
  O-phospho-L-serine + 2-oxoglutarate = 3-phosphooxypyruvate + L-glutamate [RHEA:14329]
Step 5 of 5: pyridoxine 5'-phosphate synthase (EC 2.6.99.2). Genes: pdxJ (CWD77_05645, A0A2N0VL62)
  3-amino-2-oxopropyl phosphate + 1-deoxy-D-xylulose 5-phosphate = pyridoxine 5'-phosphate + phosphate + 2 H2O + H(+) [RHEA:15265]

Pathway: pyridoxine 5'-phosphate biosynthesis (cofactor biosynthesis) in Rhodohalobacter barkolensis.
